pyridoxal 5'-phosphate biosynthesis II

Organism: Dianthus caryophyllus
Source: CarnationCyc enzyme list, placed on PMN pathways by enzyme name (computationally predicted pathway/genome database)

Steps:
1. aldehydo-D-ribose 5-phosphate + D-glyceraldehyde 3-phosphate + L-glutamine => H+ + pyridoxal 5'-phosphate + L-glutamate + phosphate + 3 H2O (EC 4.3.3.6; RXN-11322)
   enzyme: pyridoxal 5'-phosphate synthase, encoded by DCA37196, DCA47882

Genes (2): DCA37196, DCA47882

Identifier: PWY-6466
Synonyms: vitamin B6 biosynthesis
Pathway class: Vitamin B6 Biosynthesis
Linked pathways: pyridoxal 5'-phosphate -> 4-amino-2-methyl-5-diphosphomethylpyrimidine biosynthesis II; D-glyceraldehyde 3-phosphate -> Glycolysis; D-ribose 5-phosphate -> pentose phosphate pathway (non-oxidative branch); L-glutamine -> L-glutamine biosynthesis I
Evidence in the reference record: experimental
References: PMID 20919991, 15771487, 16157873, 19523954, 14764090, 12271461, 12649274, 9791124

Summary (from the reference record of this pathway):
Pyridoxal-5'-phosphate (PLP, vitamin B6) is an essential cofactor in all living systems [PMID 7748903]. It plays an important role in amino acid and carbohydrate metabolism and has also been implicated in singlet oxygen resistance [PMID 11701851]. Some anaerobic bacteria, such as E. coli, synthsize pyridoxal 5'-phosphate from D-erythrose-4-phosphate and 1-deoxy-D-xylulose 5-phosphate in a multistep pathway, as described in pyridoxal 5'-phosphate biosynthesis I in MetaCyc. However, most bacteria, as well as archaebacteria, fungi, and plants synthesize PLP in a single complex reaction, as described in here. The reaction is catalyzed by the pyridoxal 5'-phosphate synthase complex, a dimeric complex that includes two different subunits [PMID 16030023]. The glutamine hydrolase subunit (encoded by pdxT) catalyzes the hydrolysis of L-glutamine, producing L-glutamate and ammonia [PMID 14585832]. The ammonia is not released from the enzyme - instead, it is channeled to the active site of the synthase subunit (pdxS) by a 100Å tunnel. The synthase subunit (Pdx1, pdxS) condenses the ammonium with D-ribose-5-phosphate and D-glyceraldehyde-3-phosphate in a complex series of reactions and produces pyridoxal 5'-phosphate [PMID 18271580]. The purified proteins have been used in vitro in a reconstituted system [PMID 15771487], and a detailed model for the enzyme's mechanism has been suggested [PMID 17189272, 18271580, 18260082, 18516049].
